Organism: Natrinema salifodinae. Proteins placed by automatic annotation (unreviewed entries).

Member: tRNA-guanine(15) transglycosylase (EC 2.4.2.48). Genes: tgtA (SAMN05216285_1940, A0A1I0NNF6)
  guanosine(15) in tRNA + 7-cyano-7-carbaguanine = 7-cyano-7-carbaguanosine(15) in tRNA + guanine [RHEA:43164]
Other members. Genes: SAMN05216285_1945 (A0A1I0NNP5)

Pathway: archaeosine-tRNA biosynthesis (trna modification) in Natrinema salifodinae.
